Pathway: Protein export - Cohnella abietis
KEGG pathway cohn03060
Organism: Cohnella abietis (Prokaryotes > Bacteria > Bacilli > Cohnella)
Projected from a reference pathway through KEGG orthologs, so not all of it need apply to this organism.
Class: Genetic Information Processing > Folding, sorting and degradation

Genes
secY (KCTCHS21_54110): protein translocase subunit SecY [K03076]
secE (KCTCHS21_54540): protein translocase subunit SecE [K03073]
secG (KCTCHS21_05390): putative protein-export membrane protein SecG [K03075]
KCTCHS21_19640: hypothetical protein [K03072]
KCTCHS21_19650: hypothetical protein [K03074]
yrbF (KCTCHS21_19580): UPF0092 membrane protein YrbF [K03210]
misCB (KCTCHS21_59990): membrane protein insertase MisCB [K03217]
yidC2 (KCTCHS21_62010): membrane protein insertase YidC 2 [K03217]
secA_1 (KCTCHS21_02160): protein translocase subunit SecA [K03070; EC 7.4.2.8]
secA_2 (KCTCHS21_31360): protein translocase subunit SecA [K03070; EC 7.4.2.8]
secA1 (KCTCHS21_55220): protein translocase subunit SecA 1 [K03070; EC 7.4.2.8]
ftsY_1 (KCTCHS21_38730): signal recognition particle protein [K03106; EC 3.6.5.4]
ftsY_2 (KCTCHS21_38750): signal recognition particle receptor FtsY [K03110]
tatA_1 (KCTCHS21_12360): Sec-independent protein translocase protein TatA [K03116]
KCTCHS21_35670: hypothetical protein [K03116]
KCTCHS21_36410: hypothetical protein [K03116]
tatA_2 (KCTCHS21_59450): Sec-independent protein translocase protein TatA [K03116]
tatC2_1 (KCTCHS21_12370): Sec-independent protein translocase protein TatCy [K03118]
tatC2_2 (KCTCHS21_35680): Sec-independent protein translocase protein TatCy [K03118]
tatC2_3 (KCTCHS21_59440): Sec-independent protein translocase protein TatCy [K03118]
KCTCHS21_04110: signal peptidase I [K03100; EC 3.4.21.89]
sipU (KCTCHS21_38670): signal peptidase I [K03100; EC 3.4.21.89]
KCTCHS21_51630: signal peptidase I [K03100; EC 3.4.21.89]
lspA_1 (KCTCHS21_40510): lipoprotein signal peptidase [K03101; EC 3.4.23.36]
lspA_2 (KCTCHS21_48380): lipoprotein signal peptidase [K03101; EC 3.4.23.36]
